Xanthomonas oryzae PXO99A-gx
============================

Carbohydrate-active enzymes of this genome, by CAZy family (locus or protein name [GenBank protein]).
Taxonomy ID: 347
Lineage: cellular organisms; Bacteria; Pseudomonadati; Pseudomonadota; Gammaproteobacteria; Lysobacterales; Lysobacteraceae; Xanthomonas
Glycoside Hydrolases (GH) in 72 proteins; GlycosylTransferases (GT) in 41 proteins; Polysaccharide Lyases (PL) in 2 proteins; Carbohydrate Esterases (CE) in 6 proteins; Carbohydrate-Binding Modules (CBM) in 14 proteins

GH2 (2): KFK26_04440 [UEQ20549.1]; KFK26_14125 [UEQ18592.1]
GH3 (6): KFK26_10485 [UEQ21790.1]; KFK26_03445 [UEQ20422.1]; KFK26_01725 [UEQ21657.1]; KFK26_13705 (NagZ) [UEQ18530.1]; KFK26_14130 [UEQ18593.1]; KFK26_10455 [UEQ21451.1]
GH5 (3): KFK26_22820 [UEQ19838.1]; KFK26_22800 [UEQ19836.1]; KFK26_22810 [UEQ19837.1]
GH5+CBM2 (1): KFK26_03985 [UEQ20489.1]
GH5+CBM63 (1): KFK26_03880 [UEQ21691.1]
GH6 (1): KFK26_03885 [UEQ21692.1]
GH10 (1): KFK26_01695 [UEQ20174.1]
GH12 (2): KFK26_18900 [UEQ19278.1]; KFK26_18895 [UEQ21911.1]
GH13 (4): KFK26_18820 [UEQ19269.1]; KFK26_00535 (TreY) [UEQ20012.1]; KFK26_00910 (TreS) [UEQ20061.1]; KFK26_00915 [UEQ20062.1]
GH15 (2): KFK26_21925 [UEQ19715.1]; KFK26_07180 [UEQ20960.1]
GH18 (1): KFK26_14110 [UEQ18590.1]
GH19 (3): KFK26_15420 [UEQ18775.1]; KFK26_16975 [UEQ19003.1]; KFK26_16990 [UEQ19006.1]
GH20 (1): KFK26_14120 [UEQ18591.1]
GH23 (2): KFK26_09090 [UEQ21253.1]; KFK26_20410 [UEQ19491.1]
GH23+CBM50 (2): KFK26_19125 [UEQ19313.1]; KFK26_15935 [UEQ18860.1]
GH28 (1): KFK26_09435 [UEQ21307.1]
GH29 (2): KFK26_14105 [UEQ18589.1]; KFK26_13855 [UEQ18554.1]
GH30 (1): KFK26_05735 [UEQ20742.1]
GH31 (1): KFK26_08270 [UEQ21136.1]
GH33 (1): KFK26_14230 [UEQ18609.1]
GH35 (3): KFK26_14955 (fragment) [UEQ18703.1]; KFK26_14210 [UEQ18605.1]; KFK26_14965 (fragment) [UEQ18704.1]
GH37 (1): KFK26_03935 (TreA) [UEQ20484.1]
GH43 (3): KFK26_01670 [UEQ20171.1]; KFK26_14915 [UEQ18696.1]; KFK26_22980 [UEQ19859.1]
GH43+CBM91 (1): KFK26_01730 [UEQ20178.1]
GH51 (1): KFK26_17715 [UEQ19099.1]
GH67 (1): KFK26_01745 [UEQ20181.1]
GH73 (1): KFK26_12155 (FlgJ) [UEQ18299.1]
GH77 (1): KFK26_00530 (MalQ) [UEQ21639.1]
GH84 (1): KFK26_00990 [UEQ20071.1]
GH92 (1): KFK26_14200 [UEQ18604.1]
GH94 (1): KFK26_22575 [UEQ21963.1]
GH98+CBM35 (1): KFK26_05135 [UEQ20650.1]
GH103 (2): KFK26_04275 (MltB) [UEQ20528.1]; KFK26_22775 [UEQ19833.1]
GH104 (1): KFK26_08150 (fragment) [UEQ21117.1]
GH115 (1): KFK26_22570 [UEQ19808.1]
GH121 (1): KFK26_14920 [UEQ18697.1]
GH125 (1): KFK26_14195 [UEQ18603.1]
GH144 (1): KFK26_11630 [UEQ21609.1]
GH146 (1): KFK26_14890 [UEQ18694.1]
GH186 (1): KFK26_01140 [UEQ20092.1]
GHnc (3): KFK26_00460 [UEQ20001.1]; KFK26_20080 (MltG) [UEQ19438.1]; KFK26_04280 [UEQ20529.1]
GT1 (1): KFK26_12985 (fragment) [UEQ18415.1]
GT2 (10): KFK26_07840 [UEQ21065.1]; KFK26_21955 [UEQ19721.1]; KFK26_21740 [UEQ19686.1]; KFK26_21165 [UEQ19613.1]; KFK26_04025 (MdoH) [UEQ20493.1]; KFK26_04485 (PgaC) [UEQ20556.1]; KFK26_20590 [UEQ19521.1]; KFK26_03220 [UEQ20390.1]; KFK26_13975 [UEQ18569.1]; KFK26_20195 [UEQ19456.1]
GT2+GT2 (1): KFK26_12260 (fragment) [UEQ18315.1]
GT2+GTnc (1): KFK26_14345 [UEQ21851.1]
GT4 (6): KFK26_19270 [UEQ19330.1]; KFK26_07875 [UEQ21072.1]; KFK26_15195 (GumH) [UEQ18739.1]; KFK26_19855 [UEQ19406.1]; KFK26_20600 (fragment) [UEQ21929.1]; KFK26_07870 [UEQ21071.1]
GT5 (1): KFK26_00515 (GlgA) [UEQ20009.1]
GT9 (1): KFK26_19015 [UEQ19296.1]
GT19 (1): KFK26_13220 (LpxB) [UEQ18455.1]
GT20 (1): KFK26_07175 (OtsA) [UEQ20959.1]
GT25 (1): KFK26_03600 [UEQ20442.1]
GT26 (1): KFK26_15170 [UEQ18734.1]
GT28 (1): KFK26_04940 (MurG) [UEQ20620.1]
GT30 (1): KFK26_19840 (WaaA) [UEQ19403.1]
GT32 (1): KFK26_09840 [UEQ21784.1]
GT41 (1): KFK26_05785 [UEQ20751.1]
GT51 (3): KFK26_18520 [UEQ19224.1]; KFK26_13980 (MtgA) [UEQ18570.1]; KFK26_14340 (MrcB) [UEQ18625.1]
GT70 (1): KFK26_15180 [UEQ18736.1]
GT94 (1): KFK26_15190 [UEQ18738.1]
GT119 (2): KFK26_04935 (FtsW) [UEQ20619.1]; KFK26_04220 (RodA) [UEQ20523.1]
GT121 (2): KFK26_03215 [UEQ20389.1]; KFK26_19850 [UEQ19405.1]
GTnc (2): KFK26_04705 [UEQ20583.1]; KFK26_20230 [UEQ19461.1]
PL1 (1): KFK26_20405 [UEQ19490.1]
PL4 (1): KFK26_18885 [UEQ19277.1]
CE4 (1): KFK26_02030 (PuuE) [UEQ20216.1]
CE4+GH153 (1): KFK26_04490 (PgaB) [UEQ20557.1]
CE8 (1): KFK26_09445 [UEQ21308.1]
CE9 (1): KFK26_04475 (NagA) [UEQ20554.1]
CE11 (1): KFK26_04970 [UEQ21712.1]
CE20 (1): KFK26_01740 [UEQ20180.1]
CBM48+GH13 (5): KFK26_00525 (TreZ) [UEQ20011.1]; KFK26_00905 (GlgB) [UEQ20060.1]; KFK26_00545 (GlgX) [UEQ20014.1]; KFK26_16305 (GlgX) [UEQ18913.1]; KFK26_00520 [UEQ20010.1]
CBM50 (3): KFK26_08035 [UEQ21100.1]; KFK26_03190 [UEQ20384.1]; KFK26_04255 [UEQ20526.1]